CTP biosynthesis via salvage pathway in Adineta ricciae

Class: Pyrimidine metabolism. Proteins placed by automatic annotation (unreviewed entries).

Sub-pathway: CTP from cytidine
Step 1 of 3: uridine/cytidine kinase (EC 2.7.1.48). Genes: XAT740_LOCUS31363 (A0A815H897), XAT740_LOCUS53451 (A0A816DTW1)
  uridine + ATP = UMP + ADP + H(+) [RHEA:16825]
  cytidine + ATP = CMP + ADP + H(+) [RHEA:24674]
Step 1 of 3: uridine/cytidine kinase (EC 2.7.1.48). Genes: XAT740_LOCUS27646 (A0A813YCP5), XAT740_LOCUS31375 (A0A815H9R7), XAT740_LOCUS38054 (A0A815R6B2), XAT740_LOCUS38088 (A0A815R7V2), XAT740_LOCUS50889 (A0A816CKT2), XAT740_LOCUS55591 (A0A816F063)
  cytidine + ATP = CMP + ADP + H(+) [RHEA:24674]
  uridine + ATP = UMP + ADP + H(+) [RHEA:16825]
